4-amino-4-deoxy-beta-L-arabinose-lipid A biosynthesis in Dickeya parazeae Ech586

Class: Lipopolysaccharide metabolism. Proteins placed by automatic annotation (unreviewed entries).

Other members. Genes: arnT (Dd586_4200, D2C0D9)
